A KEGG organism pathway
Organism: Gloeomargarita lithophora (Prokaryotes > Bacteria > Cyanobacteriota > Gloeomargarita)
The steps and any description are KEGG's general ones. This genome's genes are matched to them by orthology.

## Reaction sequence 1
(1) L-Aspartate => 4-Phospho-L-aspartate. ATP + L-Aspartate <=> ADP + 4-Phospho-L-aspartate (R00480, EC 2.7.2.4). Catalysed by aspartate kinase: lysC (GlitD10_2289).
(2) 4-Phospho-L-aspartate => L-Aspartate 4-semialdehyde. L-Aspartate 4-semialdehyde + Orthophosphate + NADP+ <=> 4-Phospho-L-aspartate + NADPH + H+ (R02291, EC 1.2.1.11). Catalysed by aspartate-semialdehyde dehydrogenase: asd (GlitD10_1099).
(3) L-Aspartate 4-semialdehyde => (2S,4S)-4-Hydroxy-2,3,4,5-tetrahydrodipicolinate. L-Aspartate 4-semialdehyde + Pyruvate <=> (2S,4S)-4-Hydroxy-2,3,4,5-tetrahydrodipicolinate + H2O (R10147, EC 4.3.3.7). Catalysed by 4-hydroxy-tetrahydrodipicolinate synthase: dapA (GlitD10_1000).
(4) (2S,4S)-4-Hydroxy-2,3,4,5-tetrahydrodipicolinate => 2,3,4,5-Tetrahydrodipicolinate. 2,3,4,5-Tetrahydrodipicolinate + NAD+ + H2O <=> (2S,4S)-4-Hydroxy-2,3,4,5-tetrahydrodipicolinate + NADH + H+ (R04198, EC 1.17.1.8). Catalysed by 4-hydroxy-tetrahydrodipicolinate reductase: dapB (GlitD10_2956). Alternatively: 2,3,4,5-Tetrahydrodipicolinate + NADP+ + H2O <=> (2S,4S)-4-Hydroxy-2,3,4,5-tetrahydrodipicolinate + NADPH + H+ (R04199, EC 1.17.1.8). Catalysed by 4-hydroxy-tetrahydrodipicolinate reductase: dapB.
(5) 2,3,4,5-Tetrahydrodipicolinate <=> LL-2,6-Diaminoheptanedioate. LL-2,6-Diaminoheptanedioate + 2-Oxoglutarate <=> 2,3,4,5-Tetrahydrodipicolinate + L-Glutamate + H2O (R07613, EC 2.6.1.83). Catalysed by LL-diaminopimelate aminotransferase: GlitD10_2138.
(6) LL-2,6-Diaminoheptanedioate <=> meso-2,6-Diaminoheptanedioate (R02735, EC 5.1.1.7). Catalysed by diaminopimelate epimerase: dapF (GlitD10_2034).
(7) meso-2,6-Diaminoheptanedioate => L-Lysine. meso-2,6-Diaminoheptanedioate <=> L-Lysine + CO2 (R00451, EC 4.1.1.20). Catalysed by diaminopimelate decarboxylase: lysA (GlitD10_2211).

## Further reactions
  N-Succinyl-2-L-amino-6-oxoheptanedioate <=> N-Succinyl-LL-2,6-diaminoheptanedioate. N-Succinyl-LL-2,6-diaminoheptanedioate + 2-Oxoglutarate <=> N-Succinyl-2-L-amino-6-oxoheptanedioate + L-Glutamate (R04475, EC 2.6.1.17). Catalysed by acetylornithine/N-succinyldiaminopimelate aminotransferase: argD (GlitD10_2584).
  meso-2,6-Diaminoheptanedioate => UDP-N-acetylmuramoyl-L-alanyl-gamma-D-glutamyl-meso-2,6-diaminopimelate. ATP + UDP-N-acetylmuramoyl-L-alanyl-D-glutamate + meso-2,6-Diaminoheptanedioate <=> ADP + Orthophosphate + UDP-N-acetylmuramoyl-L-alanyl-gamma-D-glutamyl-meso-2,6-diaminopimelate (R02788, EC 6.3.2.13). Catalysed by UDP-N-acetylmuramoyl-L-alanyl-D-glutamate--2,6-diaminopimelate ligase: murE (GlitD10_2047).
  UDP-N-acetylmuramoyl-L-alanyl-gamma-D-glutamyl-meso-2,6-diaminopimelate => UDP-N-acetylmuramoyl-L-alanyl-D-glutamyl-6-carboxy-L-lysyl-D-alanyl-D-alanine. ATP + UDP-N-acetylmuramoyl-L-alanyl-gamma-D-glutamyl-meso-2,6-diaminopimelate + D-Alanyl-D-alanine <=> ADP + Orthophosphate + UDP-N-acetylmuramoyl-L-alanyl-D-glutamyl-6-carboxy-L-lysyl-D-alanyl-D-alanine (R04617, EC 6.3.2.10). Catalysed by UDP-N-acetylmuramoyl-tripeptide--D-alanyl-D-alanine ligase: murF (GlitD10_0309).
  L-Homoserine <=> L-Aspartate 4-semialdehyde. L-Homoserine + NAD+ <=> L-Aspartate 4-semialdehyde + NADH + H+ (R01773, EC 1.1.1.3). Catalysed by homoserine dehydrogenase: GlitD10_1025.
  L-Homoserine <=> L-Aspartate 4-semialdehyde. L-Homoserine + NADP+ <=> L-Aspartate 4-semialdehyde + NADPH + H+ (R01775, EC 1.1.1.3). Catalysed by homoserine dehydrogenase: GlitD10_1025.

Name of this pathway: Lysine biosynthesis - Gloeomargarita lithophora
KEGG pathway glt00300
Class: Metabolism > Amino acid metabolism

## Modules complete in this genome
  Lysine biosynthesis, DAP aminotransferase pathway, aspartate => lysine (M00527)
